Organism: Musa balbisiana
Source: MbalbisianaCyc enzyme list, placed on PMN pathways by enzyme name (computationally predicted pathway/genome database)

Reactions in order:
1. GMP + H2O => guanosine + phosphate (EC 3.1.3.5)
   no enzyme is linked to this step in the database
2. H+ + H2O + guanosine => ammonium + xanthosine (EC 3.5.4.15)
   no enzyme is linked to this step in the database
3. xanthosine + H2O => D-ribofuranose + xanthine (EC 3.2.2.1)
   no enzyme is linked to this step in the database
4. xanthine + NAD+ + H2O <=> urate + NADH + H+ (EC 1.17.1.4)
   enzyme: xanthine:NAD+ oxidoreductase, encoded by ITC1587_BCHR6_G17430

Genes (1): ITC1587_BCHR6_G17430

This is the pathway guanosine nucleotides degradation I

Identifier: PWY-6607
Pathway class: Guanosine Nucleotide Degradation
Part of: superpathway of guanosine nucleotides degradation (plants)
Evidence in the reference record: computational

Summary (from the reference record of this pathway):
General Background The distinction between nucleoside degradation and salvage is not always straight forward. A general rule is that degradation pathways start with the nucleotide forms and convert them to simpler forms, eventually leading to complete mineralization, while salvage pathways start with either the nucleoside or the free base form, and convert those to the nucleotide forms. Nucleotide recycling is achieved by a combination of both types - a nucleotide is partially degraded via a degradation pathway, but the products are shuttled into a salvage pathway rather then towrds complete mineralization. About This Pathway In most plants, purine nucleotides are completely degraded to CO2 and ammonia via the ureides S-allantoin and allantoate. This degradation proceeds via the intermediates xanthine and urate. The initial step of GMP degradation in this pathway is the conversion of GMP to guanosine, which is degraded to xanthine via xanthosine. A different route from guanosine to xanthine is described in pathway guanosine nucleotides degradation II. Studies in tea leaves and cultured Catharanthus roseus cells showed that guanosine deaminase activity was much higher than that of guanine deaminase, indicating that degradation of GMP via the pathway depicted here is likely to be the major route in this plant. However, the guanosine deaminase enzymatic activity has not been reported from other sources. Regardless of the exact steps leading to its formation, xanthine is converted to urate by xanthine dehydrogenase [PMID 14726515], and the latter is converted to S-allantoin as described in urate degradation to allantoin.
